A KEGG organism pathway
Organism: Bacillus weihaiensis (Prokaryotes > Bacteria > Bacilli > Bacillus)
Derived from the reference map by orthology, which does not show that the pathway is active here.

## Reaction sequence 1
1. Acetyl-[acyl-carrier protein] + Malonyl-[acyl-carrier protein] => Acetoacetyl-[acp]. Acetyl-[acyl-carrier protein] + Malonyl-[acyl-carrier protein] <=> Acetoacetyl-[acp] + CO2 + Acyl-carrier protein (R04355, EC 2.3.1.179). Catalysed by 3-oxoacyl-[acyl-carrier-protein] synthase II: A9C19_14930, A9C19_16385, A9C19_08745.
2. Acetoacetyl-[acp] <=> (3R)-3-Hydroxybutanoyl-[acyl-carrier protein]. (3R)-3-Hydroxybutanoyl-[acyl-carrier protein] + NADP+ <=> Acetoacetyl-[acp] + NADPH + H+ (R04533, EC 1.1.1.100). Catalysed by 3-oxoacyl-[acyl-carrier protein] reductase: A9C19_09425, fabG (A9C19_10755), A9C19_03730, A9C19_09930, fabG (A9C19_04670), A9C19_11270, A9C19_12550, A9C19_16915.
3. (3R)-3-Hydroxybutanoyl-[acyl-carrier protein] <=> But-2-enoyl-[acyl-carrier protein]. (3R)-3-Hydroxybutanoyl-[acyl-carrier protein] <=> But-2-enoyl-[acyl-carrier protein] + H2O (R04428, EC 4.2.1.59). Catalysed by 3-hydroxyacyl-[acyl-carrier-protein] dehydratase: A9C19_00860, A9C19_16695.
4. But-2-enoyl-[acyl-carrier protein] <=> Butyryl-[acp]. Butyryl-[acp] + NAD+ <=> But-2-enoyl-[acyl-carrier protein] + NADH + H+ (R04429, EC 1.3.1.9). Catalysed by enoyl-[acyl-carrier protein] reductase I: A9C19_14740. Alternatively: Butyryl-[acp] + NADP+ <=> But-2-enoyl-[acyl-carrier protein] + NADPH + H+ (R04430, EC 1.3.1.10, 1.3.1.104). Catalysed by enoyl-[acyl-carrier protein] reductase I: A9C19_14740; enoyl-[acyl-carrier protein] reductase III: A9C19_16770.
5. Butyryl-[acp] + Malonyl-[acyl-carrier protein] => 3-Oxohexanoyl-[acp]. Butyryl-[acp] + Malonyl-[acyl-carrier protein] <=> 3-Oxohexanoyl-[acp] + CO2 + Acyl-carrier protein (R04952, EC 2.3.1.179). Catalysed by 3-oxoacyl-[acyl-carrier-protein] synthase II: A9C19_14930, A9C19_16385, A9C19_08745.
6. 3-Oxohexanoyl-[acp] <=> (3R)-3-Hydroxyhexanoyl-[acyl-carrier protein]. (3R)-3-Hydroxyhexanoyl-[acyl-carrier protein] + NADP+ <=> 3-Oxohexanoyl-[acp] + NADPH + H+ (R04953, EC 1.1.1.100). Catalysed by 3-oxoacyl-[acyl-carrier protein] reductase: A9C19_09425, fabG, A9C19_03730, A9C19_09930, A9C19_11270, A9C19_12550, A9C19_16915.
7. (3R)-3-Hydroxyhexanoyl-[acyl-carrier protein] <=> trans-Hex-2-enoyl-[acp]. (3R)-3-Hydroxyhexanoyl-[acyl-carrier protein] <=> trans-Hex-2-enoyl-[acp] + H2O (R04954, EC 4.2.1.59). Catalysed by 3-hydroxyacyl-[acyl-carrier-protein] dehydratase: A9C19_00860, A9C19_16695.
8. trans-Hex-2-enoyl-[acp] <=> Hexanoyl-[acp]. Hexanoyl-[acp] + NAD+ <=> trans-Hex-2-enoyl-[acp] + NADH + H+ (R04955, EC 1.3.1.9). Catalysed by enoyl-[acyl-carrier protein] reductase I: A9C19_14740. Alternatively: Hexanoyl-[acp] + NADP+ <=> trans-Hex-2-enoyl-[acp] + NADPH + H+ (R04956, EC 1.3.1.10, 1.3.1.104). Catalysed by enoyl-[acyl-carrier protein] reductase I: A9C19_14740; enoyl-[acyl-carrier protein] reductase III: A9C19_16770.
9. Hexanoyl-[acp] + Malonyl-[acyl-carrier protein] => 3-Oxooctanoyl-[acp]. Hexanoyl-[acp] + Malonyl-[acyl-carrier protein] <=> 3-Oxooctanoyl-[acp] + CO2 + Acyl-carrier protein (R04957, EC 2.3.1.179). Catalysed by 3-oxoacyl-[acyl-carrier-protein] synthase II: A9C19_14930, A9C19_16385, A9C19_08745.
10. 3-Oxooctanoyl-[acp] <=> (3R)-3-Hydroxyoctanoyl-[acyl-carrier protein]. (3R)-3-Hydroxyoctanoyl-[acyl-carrier protein] + NADP+ <=> 3-Oxooctanoyl-[acp] + NADPH + H+ (R04536, EC 1.1.1.100). Catalysed by 3-oxoacyl-[acyl-carrier protein] reductase: A9C19_09425, fabG, A9C19_03730, A9C19_09930, A9C19_11270, A9C19_12550, A9C19_16915.
11. (3R)-3-Hydroxyoctanoyl-[acyl-carrier protein] <=> trans-Oct-2-enoyl-[acp]. (3R)-3-Hydroxyoctanoyl-[acyl-carrier protein] <=> trans-Oct-2-enoyl-[acp] + H2O (R04537, EC 4.2.1.59). Catalysed by 3-hydroxyacyl-[acyl-carrier-protein] dehydratase: A9C19_00860, A9C19_16695.
12. trans-Oct-2-enoyl-[acp] <=> Octanoyl-[acp]. Octanoyl-[acp] + NAD+ <=> trans-Oct-2-enoyl-[acp] + NADH + H+ (R04958, EC 1.3.1.9). Catalysed by enoyl-[acyl-carrier protein] reductase I: A9C19_14740. Alternatively: Octanoyl-[acp] + NADP+ <=> trans-Oct-2-enoyl-[acp] + NADPH + H+ (R04959, EC 1.3.1.10, 1.3.1.104). Catalysed by enoyl-[acyl-carrier protein] reductase I: A9C19_14740; enoyl-[acyl-carrier protein] reductase III: A9C19_16770.
13. Octanoyl-[acp] + Malonyl-[acyl-carrier protein] => 3-Oxodecanoyl-[acp]. Octanoyl-[acp] + Malonyl-[acyl-carrier protein] <=> 3-Oxodecanoyl-[acp] + CO2 + Acyl-carrier protein (R04960, EC 2.3.1.179). Catalysed by 3-oxoacyl-[acyl-carrier-protein] synthase II: A9C19_14930, A9C19_16385, A9C19_08745.
14. 3-Oxodecanoyl-[acp] <=> (3R)-3-Hydroxydecanoyl-[acyl-carrier protein]. (3R)-3-Hydroxydecanoyl-[acyl-carrier protein] + NADP+ <=> 3-Oxodecanoyl-[acp] + NADPH (R04534, EC 1.1.1.100). Catalysed by 3-oxoacyl-[acyl-carrier protein] reductase: A9C19_09425, fabG, A9C19_03730, A9C19_09930, A9C19_11270, A9C19_12550, A9C19_16915.
15. (3R)-3-Hydroxydecanoyl-[acyl-carrier protein] <=> trans-Dec-2-enoyl-[acp]. (3R)-3-Hydroxydecanoyl-[acyl-carrier protein] <=> trans-Dec-2-enoyl-[acp] + H2O (R04535, EC 4.2.1.59). Catalysed by 3-hydroxyacyl-[acyl-carrier-protein] dehydratase: A9C19_00860, A9C19_16695.
16. trans-Dec-2-enoyl-[acp] <=> Decanoyl-[acp]. Decanoyl-[acp] + NAD+ <=> trans-Dec-2-enoyl-[acp] + NADH + H+ (R04961, EC 1.3.1.9). Catalysed by enoyl-[acyl-carrier protein] reductase I: A9C19_14740. Alternatively: Decanoyl-[acp] + NADP+ <=> trans-Dec-2-enoyl-[acp] + NADPH + H+ (R04962, EC 1.3.1.10, 1.3.1.104). Catalysed by enoyl-[acyl-carrier protein] reductase I: A9C19_14740; enoyl-[acyl-carrier protein] reductase III: A9C19_16770.
17. Decanoyl-[acp] + Malonyl-[acyl-carrier protein] => 3-Oxododecanoyl-[acp]. Decanoyl-[acp] + Malonyl-[acyl-carrier protein] <=> 3-Oxododecanoyl-[acp] + CO2 + Acyl-carrier protein (R04963, EC 2.3.1.179). Catalysed by 3-oxoacyl-[acyl-carrier-protein] synthase II: A9C19_14930, A9C19_16385, A9C19_08745.
18. 3-Oxododecanoyl-[acp] <=> (3R)-3-Hydroxydodecanoyl-[acyl-carrier protein]. (3R)-3-Hydroxydodecanoyl-[acyl-carrier protein] + NADP+ <=> 3-Oxododecanoyl-[acp] + NADPH + H+ (R04964, EC 1.1.1.100). Catalysed by 3-oxoacyl-[acyl-carrier protein] reductase: A9C19_09425, fabG, A9C19_03730, A9C19_09930, A9C19_11270, A9C19_12550, A9C19_16915.
19. (3R)-3-Hydroxydodecanoyl-[acyl-carrier protein] <=> trans-Dodec-2-enoyl-[acp]. (3R)-3-Hydroxydodecanoyl-[acyl-carrier protein] <=> trans-Dodec-2-enoyl-[acp] + H2O (R04965, EC 4.2.1.59). Catalysed by 3-hydroxyacyl-[acyl-carrier-protein] dehydratase: A9C19_00860, A9C19_16695.
20. trans-Dodec-2-enoyl-[acp] <=> Dodecanoyl-[acyl-carrier protein]. Dodecanoyl-[acyl-carrier protein] + NAD+ <=> trans-Dodec-2-enoyl-[acp] + NADH + H+ (R04724, EC 1.3.1.9). Catalysed by enoyl-[acyl-carrier protein] reductase I: A9C19_14740. Alternatively: Dodecanoyl-[acyl-carrier protein] + NADP+ <=> trans-Dodec-2-enoyl-[acp] + NADPH + H+ (R04725, EC 1.3.1.10, 1.3.1.104). Catalysed by enoyl-[acyl-carrier protein] reductase I: A9C19_14740; enoyl-[acyl-carrier protein] reductase III: A9C19_16770.
21. Dodecanoyl-[acyl-carrier protein] + Malonyl-[acyl-carrier protein] => 3-Oxotetradecanoyl-[acp]. Dodecanoyl-[acyl-carrier protein] + Malonyl-[acyl-carrier protein] <=> 3-Oxotetradecanoyl-[acp] + CO2 + Acyl-carrier protein (R04726, EC 2.3.1.179). Catalysed by 3-oxoacyl-[acyl-carrier-protein] synthase II: A9C19_14930, A9C19_16385, A9C19_08745.
22. 3-Oxotetradecanoyl-[acp] <=> (3R)-3-Hydroxytetradecanoyl-[acyl-carrier protein]. (3R)-3-Hydroxytetradecanoyl-[acyl-carrier protein] + NADP+ <=> 3-Oxotetradecanoyl-[acp] + NADPH + H+ (R04566, EC 1.1.1.100). Catalysed by 3-oxoacyl-[acyl-carrier protein] reductase: A9C19_09425, fabG, A9C19_03730, A9C19_09930, A9C19_11270, A9C19_12550, A9C19_16915.
23. (3R)-3-Hydroxytetradecanoyl-[acyl-carrier protein] <=> trans-Tetradec-2-enoyl-[acp]. (3R)-3-Hydroxytetradecanoyl-[acyl-carrier protein] <=> trans-Tetradec-2-enoyl-[acp] + H2O (R04568, EC 4.2.1.59). Catalysed by 3-hydroxyacyl-[acyl-carrier-protein] dehydratase: A9C19_00860, A9C19_16695.
24. trans-Tetradec-2-enoyl-[acp] <=> Tetradecanoyl-[acp]. Tetradecanoyl-[acp] + NAD+ <=> trans-Tetradec-2-enoyl-[acp] + NADH + H+ (R04966, EC 1.3.1.9). Catalysed by enoyl-[acyl-carrier protein] reductase I: A9C19_14740. Alternatively: Tetradecanoyl-[acp] + NADP+ <=> trans-Tetradec-2-enoyl-[acp] + NADPH + H+ (R04967, EC 1.3.1.10, 1.3.1.104). Catalysed by enoyl-[acyl-carrier protein] reductase I: A9C19_14740; enoyl-[acyl-carrier protein] reductase III: A9C19_16770.
25. Tetradecanoyl-[acp] + Malonyl-[acyl-carrier protein] => 3-Oxohexadecanoyl-[acp]. Tetradecanoyl-[acp] + Malonyl-[acyl-carrier protein] <=> 3-Oxohexadecanoyl-[acp] + CO2 + Acyl-carrier protein (R04968, EC 2.3.1.179). Catalysed by 3-oxoacyl-[acyl-carrier-protein] synthase II: A9C19_14930, A9C19_16385, A9C19_08745.
26. 3-Oxohexadecanoyl-[acp] <=> (3R)-3-Hydroxypalmitoyl-[acyl-carrier protein]. (3R)-3-Hydroxypalmitoyl-[acyl-carrier protein] + NADP+ <=> 3-Oxohexadecanoyl-[acp] + NADPH + H+ (R04543, EC 1.1.1.100). Catalysed by 3-oxoacyl-[acyl-carrier protein] reductase: A9C19_09425, fabG, A9C19_03730, A9C19_09930, A9C19_11270, A9C19_12550, A9C19_16915.
27. (3R)-3-Hydroxypalmitoyl-[acyl-carrier protein] <=> trans-Hexadec-2-enoyl-[acp]. (3R)-3-Hydroxypalmitoyl-[acyl-carrier protein] <=> trans-Hexadec-2-enoyl-[acp] + H2O (R04544, EC 4.2.1.59). Catalysed by 3-hydroxyacyl-[acyl-carrier-protein] dehydratase: A9C19_00860, A9C19_16695.
28. trans-Hexadec-2-enoyl-[acp] <=> Hexadecanoyl-[acp]. Hexadecanoyl-[acp] + NAD+ <=> trans-Hexadec-2-enoyl-[acp] + NADH + H+ (R04969, EC 1.3.1.9). Catalysed by enoyl-[acyl-carrier protein] reductase I: A9C19_14740. Alternatively: Hexadecanoyl-[acp] + NADP+ <=> trans-Hexadec-2-enoyl-[acp] + NADPH + H+ (R04970, EC 1.3.1.10, 1.3.1.104). Catalysed by enoyl-[acyl-carrier protein] reductase I: A9C19_14740; enoyl-[acyl-carrier protein] reductase III: A9C19_16770.

## Reaction sequence 2 (genes listed for only part of it)
1. Acetyl-CoA <=> Malonyl-CoA. ATP + Acetyl-CoA + HCO3- <=> ADP + Orthophosphate + Malonyl-CoA (R00742, EC 6.4.1.2). Catalysed by acetyl-CoA carboxylase, biotin carboxylase subunit: A9C19_06650, A9C19_08855; acetyl-CoA carboxylase carboxyl transferase subunit alpha: A9C19_04740; acetyl-CoA carboxylase carboxyl transferase subunit beta: A9C19_04735; acetyl-CoA carboxylase biotin carboxyl carrier protein: A9C19_06645, A9C19_08835.
2. Malonyl-CoA => Malonyl-[acyl-carrier protein]. Malonyl-CoA + Acyl-carrier protein <=> CoA + Malonyl-[acyl-carrier protein] (R01626, EC 2.3.1.39). Catalysed by [acyl-carrier-protein] S-malonyltransferase: A9C19_11275.
3. From the substrate of step 1: Acetyl-CoA => Acetyl-[acyl-carrier protein]. Reaction R01624. No gene is listed for this step.
4. Acetyl-[acyl-carrier protein] + Malonyl-[acyl-carrier protein] => Acetoacetyl-[acp]. Reaction R04355 (A9C19_14930, A9C19_16385, A9C19_08745), as in step 1 of reaction sequence 1.
Alternative to steps 3-4: Acetyl-CoA + Malonyl-[acyl-carrier protein] => Acetoacetyl-[acp]. Acetyl-CoA + Malonyl-[acyl-carrier protein] <=> Acetoacetyl-[acp] + CoA + CO2 (R10707, EC 2.3.1.180). Catalysed by 3-oxoacyl-[acyl-carrier-protein] synthase III: A9C19_14935, A9C19_16925.

## Further reactions
Hexadecanoic acid => Palmitoyl-CoA. ATP + Hexadecanoic acid + CoA <=> AMP + Palmitoyl-CoA + Diphosphate (R01280, EC 6.2.1.3). Catalysed by long-chain-fatty-acid---CoA ligase: A9C19_15340, A9C19_04965, A9C19_12510.
Acyl-[acyl-carrier protein] + Malonyl-[acyl-carrier protein] => 3-Oxoacyl-[acyl-carrier protein]. Acyl-[acyl-carrier protein] + Malonyl-[acyl-carrier protein] <=> 3-Oxoacyl-[acyl-carrier protein] + CO2 + Acyl-carrier protein (R02768, EC 2.3.1.179). Catalysed by 3-oxoacyl-[acyl-carrier-protein] synthase II: A9C19_14930, A9C19_16385, A9C19_08745.
3-Oxoacyl-[acyl-carrier protein] <=> (3R)-3-Hydroxyacyl-[acyl-carrier protein]. (3R)-3-Hydroxyacyl-[acyl-carrier protein] + NADP+ <=> 3-Oxoacyl-[acyl-carrier protein] + NADPH + H+ (R02767, EC 1.1.1.100). Catalysed by 3-oxoacyl-[acyl-carrier protein] reductase: A9C19_09425, fabG, A9C19_03730, A9C19_09930, A9C19_11270, A9C19_12550, A9C19_16915.
(3R)-3-Hydroxyacyl-[acyl-carrier protein] <=> trans-2,3-Dehydroacyl-[acyl-carrier protein]. (3R)-3-Hydroxyacyl-[acyl-carrier protein] <=> trans-2,3-Dehydroacyl-[acyl-carrier protein] + H2O (R10208, EC 4.2.1.59). Catalysed by 3-hydroxyacyl-[acyl-carrier-protein] dehydratase: A9C19_00860, A9C19_16695.
trans-2,3-Dehydroacyl-[acyl-carrier protein] <=> Acyl-[acyl-carrier protein]. Acyl-[acyl-carrier protein] + NAD+ <=> trans-2,3-Dehydroacyl-[acyl-carrier protein] + NADH + H+ (R01403, EC 1.3.1.9). Catalysed by enoyl-[acyl-carrier protein] reductase I: A9C19_14740.
trans-2,3-Dehydroacyl-[acyl-carrier protein] <=> Acyl-[acyl-carrier protein]. Acyl-[acyl-carrier protein] + NADP+ <=> trans-2,3-Dehydroacyl-[acyl-carrier protein] + NADPH + H+ (R01404, EC 1.3.1.10, 1.3.1.104). Catalysed by enoyl-[acyl-carrier protein] reductase I: A9C19_14740; enoyl-[acyl-carrier protein] reductase III: A9C19_16770.
Hexadecanoyl-[acp] + Malonyl-[acyl-carrier protein] => 3-Oxostearoyl-[acp]. Hexadecanoyl-[acp] + Malonyl-[acyl-carrier protein] <=> 3-Oxostearoyl-[acp] + Acyl-carrier protein + CO2 (R07762, EC 2.3.1.179). Catalysed by 3-oxoacyl-[acyl-carrier-protein] synthase II: A9C19_14930, A9C19_16385, A9C19_08745.
3-Oxostearoyl-[acp] <=> (3R)-3-Hydroxyoctadecanoyl-[acyl-carrier protein]. 3-Oxostearoyl-[acp] + NADPH + H+ <=> (3R)-3-Hydroxyoctadecanoyl-[acyl-carrier protein] + NADP+ (R07763, EC 1.1.1.100). Catalysed by 3-oxoacyl-[acyl-carrier protein] reductase: A9C19_09425, fabG, A9C19_03730, A9C19_09930, A9C19_11270, A9C19_12550, A9C19_16915.
(3R)-3-Hydroxyoctadecanoyl-[acyl-carrier protein] <=> (2E)-Octadecenoyl-[acp]. (3R)-3-Hydroxyoctadecanoyl-[acyl-carrier protein] <=> (2E)-Octadecenoyl-[acp] + H2O (R07764, EC 2.3.1.-, 4.2.1.-). Catalysed by 3-hydroxyacyl-[acyl-carrier-protein] dehydratase: A9C19_00860, A9C19_16695.
(2E)-Octadecenoyl-[acp] <=> Octadecanoyl-[acyl-carrier protein]. (2E)-Octadecenoyl-[acp] + NADH + H+ <=> Octadecanoyl-[acyl-carrier protein] + NAD+ (R07765, EC 1.3.1.9). Catalysed by enoyl-[acyl-carrier protein] reductase I: A9C19_14740.
Long-chain fatty acid => Long-chain acyl-CoA. ATP + Long-chain fatty acid + CoA <=> AMP + Diphosphate + Long-chain acyl-CoA (R00390, EC 6.2.1.3). Catalysed by long-chain-fatty-acid---CoA ligase: A9C19_15340, A9C19_04965, A9C19_12510.

## Other genes on the map
A9C19_11265: acyl carrier protein [K02078]

This pathway is Fatty acid biosynthesis - Bacillus weihaiensis.
KEGG pathway bwh00061
Class: Metabolism > Lipid metabolism

## Modules complete in this genome
beta-Oxidation, acyl-CoA synthesis (M00086)
Fatty acid biosynthesis, initiation (M00082)
Fatty acid biosynthesis, elongation (M00083)
